One subsystem of 2817478.3 (emmamglass/ProbioticsAndWomensHealth), a genome-scale metabolic model of Bacillus hominis: 12 reactions and 11 genes.
The model file names no subsystems; reactions are grouped by the subsystem or pathway that their identifiers have in BiGG, VMH, KEGG or MetaCyc, so a group may be only a fragment of its pathway.
Identifiers like bww:bwei_3048 are KEGG genes, often of other species, which seem to stand in for this genome's matching genes.

1. O-Phospho-4-hydroxy-L-threonine phospho-lyase (adding water), EC 4.2.3.1
   4-(Phosphonooxy)-threonine + H2O → 4-Hydroxy-L-threonine + Phosphate  (cytosol)
   Genes: bww:bwei_3048

2. NAD-dependent threonine 4-phosphate dehydrogenase, EC 1.1.1.262
   NAD + 4-(Phosphonooxy)-threonine ⇌ 2-Amino-3-oxo-4-phosphonooxybutyrate + NADH + H+  (cytosol)
   Genes: rhj:HZY79_12550

3. rxn05116
   H+ + 2-Amino-3-oxo-4-phosphonooxybutyrate → 3-Amino-2-oxopropyl phosphate + CO2  (cytosol)
   Genes: rhj:HZY79_12550

4. Pyridoxine:oxygen oxidoreductase (deaminating), EC 1.1.3.12, 1.4.3.5
   Pyridoxol + O2 → Pyridoxal + H2O2  (cytosol)
   Genes: mare:EJ994_01970

5. PYRIDOXINE-4-DEHYDROGENASE-RXN, EC 1.1.1.65
   NADP + Pyridoxol ⇌ NADPH + H+ + Pyridoxal  (cytosol)
   Genes: ncy:NOCYR_4718 or kbs:EPA93_28390 or gen:GM3709_1793 or aba:Acid345_2253 or mrub:DEO27_013860

6. Rxnbwi-11.D, EC 2.7.1.35
   ATP + Pyridoxal ⇌ ADP + Pyridoxal phosphate + H+  (cytosol)
   Genes: rsk:RSKD131_0231 or btm:MC28_4646

7. Pyridoxamine:oxygen oxidoreductase (deaminating), EC 1.4.3.5
   PM + H2O + O2 → NH3 + H2O2 + Pyridoxal  (cytosol)
   Genes: mare:EJ994_01970

8. 2.7.1.35 (Plastidal), EC 2.7.1.-
   ATP + Pyridoxol ⇌ ADP + H+ + Pyridoxine phosphate  (cytosol)
   Genes: rsk:RSKD131_0231 or btm:MC28_4646

9. 1.4.3.5 (Plastidal)
   Pyridoxine phosphate + O2 → Pyridoxal phosphate + H2O2  (cytosol)
   Genes: mare:EJ994_01970

10. 2.7.1.35 (Plastidal)
   ATP + PM ⇌ ADP + H+ + Pyridoxamine phosphate  (cytosol)
   Genes: rsk:RSKD131_0231 or btm:MC28_4646

11. 1.4.3.5 (Plastidal)
   Pyridoxamine phosphate + H2O + O2 → NH3 + Pyridoxal phosphate + H2O2  (cytosol)
   Genes: mare:EJ994_01970

12. O-Phospho-4-hydroxy-L-threonine:2-oxoglutarate aminotransferase, EC 2.6.1.52
   4-(Phosphonooxy)-threonine + 2-Oxoglutarate ⇌ 2-Oxo-3-hydroxy-4-phosphobutanoate + L-Glutamate  (cytosol)
   Genes: bmyo:BG05_2817

Subsystem: Vitamin B6 metabolism